Pathway: Valine, leucine and isoleucine biosynthesis - Rickettsia rickettsii Iowa
KEGG pathway rrj00290
Organism: Rickettsia rickettsii Iowa (Prokaryotes > Bacteria > Alphaproteobacteria > Rickettsia)
Derived from the reference map by orthology, which does not show that the pathway is active here.
Class: Metabolism > Amino acid metabolism

## Reactions
  3-Methyl-2-oxobutanoic acid => L-Valine. L-Valine + 2-Oxoglutarate <=> 3-Methyl-2-oxobutanoic acid + L-Glutamate (R01214, EC 2.6.1.42). Catalysed by branched-chain amino acid aminotransferase: RrIowa_0708.
  (S)-3-Methyl-2-oxopentanoic acid => L-Isoleucine. L-Isoleucine + 2-Oxoglutarate <=> (S)-3-Methyl-2-oxopentanoic acid + L-Glutamate (R02199, EC 2.6.1.42). Catalysed by branched-chain amino acid aminotransferase: RrIowa_0708.
  L-Leucine <=> 4-Methyl-2-oxopentanoate. L-Leucine + 2-Oxoglutarate <=> 4-Methyl-2-oxopentanoate + L-Glutamate (R01090, EC 2.6.1.42). Catalysed by branched-chain amino acid aminotransferase: RrIowa_0708.
